# RNA biosynthesis > transcriptional regulation > phosphatase-type transcription factor (DBP)

Organism: Fragaria vesca
Source: MapMan bin assignment (PLAZA 5.0)

Genes assigned to this bin (7):
- FvH4_1g01790
- FvH4_1g10220
- FvH4_1g26700
- FvH4_2g16790
- FvH4_2g29850
- FvH4_4g20910
- FvH4_5g25660

Identifier: 15.5.36
Parent bin: RNA biosynthesis > transcriptional regulation
